Putrescine biosynthesis via agmatine pathway in Pseudomonas palleroniana

Class: Amine and polyamine biosynthesis. Proteins placed by automatic annotation (unreviewed entries).

Sub-pathway: N-carbamoylputrescine from agmatine
Step 1 of 1: agmatine deiminase (EC 3.5.3.12). Genes: aguA (C9383_22705, A0A1H5K2Z1)
  agmatine + H2O = N-carbamoylputrescine + NH4(+) [RHEA:18037]
